Protein biosynthesis > aminoacyl-tRNA synthetase activities > glutamate-tRNA ligase
Selaginella moellendorffii, MapMan bin assignment (PLAZA 5.0)

Identifier: 17.2.7
Parent bin: Protein biosynthesis > aminoacyl-tRNA synthetase activities

Genes assigned to this bin (2):
- SMO134G0063
- SMO270G0106
